Lus10018637.g targets
Linum usitatissimum, PlantRegMap

Targets with a motif in a conserved element (195):
Lus10014035.g, Lus10040702.g, Lus10030340.g, Lus10036496.g, Lus10014264.g, Lus10041206.g, Lus10028942.g, Lus10041231.g, Lus10024526.g, Lus10015070.g, Lus10042284.g, Lus10026373.g, Lus10022218.g, Lus10000716.g, Lus10018582.g, Lus10020471.g, Lus10041807.g, Lus10009432.g, Lus10024285.g, Lus10000899.g, Lus10000864.g, Lus10013412.g, Lus10017031.g, Lus10029557.g, Lus10038226.g,
Lus10035648.g, Lus10014222.g, Lus10031956.g, Lus10009750.g, Lus10037925.g, Lus10039326.g, Lus10027044.g, Lus10014840.g, Lus10038653.g, Lus10010227.g, Lus10026484.g, Lus10038045.g, Lus10034726.g, Lus10023497.g, Lus10012301.g, Lus10035193.g, Lus10040378.g, Lus10027045.g, Lus10016174.g, Lus10027283.g, Lus10020144.g, Lus10019294.g, Lus10008716.g, Lus10034130.g, Lus10013093.g,
Lus10029220.g, Lus10032940.g, Lus10022346.g, Lus10022468.g, Lus10004715.g, Lus10031335.g, Lus10008803.g, Lus10008324.g, Lus10034947.g, Lus10027848.g, Lus10021165.g, Lus10030129.g, Lus10040361.g, Lus10009987.g, Lus10032918.g, Lus10002590.g, Lus10001677.g, Lus10020926.g, Lus10015085.g, Lus10010965.g, Lus10024838.g, Lus10018044.g, Lus10001707.g, Lus10003798.g, Lus10019081.g,
Lus10011528.g, Lus10018691.g, Lus10011053.g, Lus10004557.g, Lus10034797.g, Lus10017539.g, Lus10015973.g, Lus10030799.g, Lus10006801.g, Lus10023816.g, Lus10035146.g, Lus10010312.g, Lus10024059.g, Lus10034723.g, Lus10028661.g, Lus10017893.g, Lus10025365.g, Lus10024329.g, Lus10004044.g, Lus10023536.g, Lus10042900.g, Lus10032979.g, Lus10011664.g, Lus10008551.g, Lus10008795.g,
Lus10013788.g, Lus10025282.g, Lus10015581.g, Lus10032030.g, Lus10003951.g, Lus10025964.g, Lus10021303.g, Lus10021887.g, Lus10018744.g, Lus10024403.g, Lus10032962.g, Lus10021668.g, Lus10012786.g, Lus10005155.g, Lus10033924.g, Lus10003023.g, Lus10039218.g, Lus10015588.g, Lus10024963.g, Lus10022808.g, Lus10021023.g, Lus10022860.g, Lus10012470.g, Lus10042114.g, Lus10028545.g,
Lus10040436.g, Lus10004027.g, Lus10002650.g, Lus10010855.g, Lus10032925.g, Lus10016450.g, Lus10037673.g, Lus10005800.g, Lus10032708.g, Lus10031915.g, Lus10033600.g, Lus10042510.g, Lus10004112.g, Lus10026488.g, Lus10021432.g, Lus10038981.g, Lus10019914.g, Lus10016809.g, Lus10022469.g, Lus10036068.g, Lus10010434.g, Lus10015564.g, Lus10011498.g, Lus10013782.g, Lus10018063.g,
Lus10023375.g, Lus10021919.g, Lus10032641.g, Lus10039153.g, Lus10024411.g, Lus10009607.g, Lus10000998.g, Lus10041194.g, Lus10017326.g, Lus10031787.g, Lus10003841.g, Lus10025331.g, Lus10041681.g, Lus10036266.g, Lus10018933.g, Lus10024608.g, Lus10012664.g, Lus10021667.g, Lus10009986.g, Lus10036452.g, Lus10021909.g, Lus10016772.g, Lus10035647.g, Lus10030347.g, Lus10022199.g,
Lus10001759.g, Lus10012970.g, Lus10024282.g, Lus10019918.g, Lus10012225.g, Lus10012109.g, Lus10000852.g, Lus10002381.g, Lus10025220.g, Lus10025255.g, Lus10035485.g, Lus10043060.g, Lus10038046.g, Lus10019519.g, Lus10024374.g, Lus10033954.g, Lus10029148.g, Lus10035068.g, Lus10022225.g, Lus10002141.g
